Protein translocation > peroxisome > importomer translocation system > receptor monoubiquitination system > membrane anchor component Pex22
Chenopodium quinoa, MapMan bin assignment (MapMan store resource 546)

Identifier: 23.4.1.3.3
Parent bin: Protein translocation > peroxisome > importomer translocation system > receptor monoubiquitination system

Genes assigned to this bin (2):
- aur62025059-ra
- aur62037141-ra
